# Protein biosynthesis > ribosome biogenesis > rRNA biosynthesis > post-transcriptional rRNA modification > methylation > C/D small nucleolar ribonucleoprotein (snoRNP) rRNA methylation complex > snoRNP scaffold component Nop58

Organism: Eucalyptus grandis
Source: MapMan bin assignment (PLAZA 5.0)

Genes assigned to this bin (1):
- LOC104415490 (probable nucleolar protein 5-2)

Identifier: 17.1.1.2.1.5.3
Parent bin: Protein biosynthesis > ribosome biogenesis > rRNA biosynthesis > post-transcriptional rRNA modification > methylation > C/D small nucleolar ribonucleoprotein (snoRNP) rRNA methylation complex
